EMBL GEMs Thalassobius aestuarii DSM 15283: Murein Biosynthesis
Organism: Thalassobius aestuarii DSM 15283
11 reactions and 9 genes.
The model file names no subsystems; reactions are grouped by the subsystem or pathway that their identifiers have in BiGG, VMH, KEGG or MetaCyc, so a group may be only a fragment of its pathway.

- H2O + Two linked disacharide pentapeptide and tripeptide murein units (uncrosslinked, middle of chain) => D-Alanine + Two linked disacharide tetrapeptide and tripeptide murein units (uncrosslinked, middle of chain) in the periplasm. Murein D,D-carboxypeptidase (murein5p3p) (periplasm) (EC 3.4.16.4), encoded by WP_093090916.1 or WP_093092486.1 or WP_093095623.1.
- 2 Undecaprenyl-diphospho-N-acetylmuramoyl-(N-acetylglucosamine)-L-ala-D-glu-meso-2,6-diaminopimeloyl-D-ala-D-ala [cytosol] => 2 H+ [cytosol] + 2 Undecaprenyl diphosphate [cytosol] + Two linked disacharide pentapeptide murein units (uncrosslinked, middle of chain) [periplasm]. Murein polymerizing transglycosylase, encoded by WP_093091981.1 or WP_093093122.1 or WP_093095135.1 or (WP_093090129.1 and WP_093091981.1).
- Two linked disacharide pentapeptide murein units (uncrosslinked, middle of chain) => D-Alanine + Two disacharide linked murein units, pentapeptide crosslinked tetrapeptide (A2pm->D-ala) (middle of chain) in the periplasm. Murein crosslinking transpeptidase 1A:(A2pm->D-ala) (periplasm), encoded by WP_093090088.1.
- H2O + Two disacharide linked murein units, pentapeptide crosslinked tetrapeptide (A2pm->D-ala) (middle of chain) => D-Alanine + Two disacharide linked murein units, tetrapeptide corsslinked tetrapeptide (A2pm->D-ala) (middle of chain) in the periplasm. Murein D,D-carboxypeptidase (murein5px4p) (periplasm) (EC 3.4.16.4), encoded by WP_093090916.1 or WP_093092486.1 or WP_093095623.1.
- Two linked disacharide pentapeptide murein units (uncrosslinked, middle of chain) => D-Alanyl-D-alanine + Two disacharide linked murein units, pentapeptide corsslinked tripeptide (A2pm->A2pm) (middle of chain) in the periplasm. Murein crosslinking transpeptidase 1B:(A2pm->A2pm) (periplasm), encoded by WP_093090088.1.
- H2O + Two disacharide linked murein units, pentapeptide corsslinked tripeptide (A2pm->A2pm) (middle of chain) => D-Alanyl-D-alanine + Two disacharide linked murein units, tripeptide crosslinked tripeptide (A2pm->A2pm) (middle of chain) in the periplasm. Murein L,D-carboxypeptidase (murein5px3p) (periplasm) (EC 3.4.17.13), no gene assigned.
- H2O + Two linked disacharide pentapeptide murein units (uncrosslinked, middle of chain) => D-Alanine + Two linked disacharide pentapeptide and tetrapeptide murein units (uncrosslinked, middle of chain) in the periplasm. Murein D,D-carboxypeptidase (murein5p5p) (periplasm) (EC 3.4.16.4), encoded by WP_093090916.1 or WP_093092486.1 or WP_093095623.1.
- H2O + Two linked disacharide pentapeptide and tetrapeptide murein units (uncrosslinked, middle of chain) => D-Alanine + Two linked disacharide tetrapeptide murein units (uncrosslinked, middle of chain) in the periplasm. Murein D,D-carboxypeptidase (murein5p4p) (periplasm) (EC 3.4.16.4), encoded by WP_093090916.1 or WP_093092486.1 or WP_093095623.1.
- Undecaprenyl-diphospho-N-acetylmuramoyl-(N-acetylglucosamine)-L-ala-D-glu-meso-2,6-diaminopimeloyl-D-ala-D-ala [cytosol] + Two linked disacharide pentapeptide murein units (uncrosslinked, middle of chain) [periplasm] => H+ [cytosol] + Undecaprenyl diphosphate [cytosol] + Three linked disacharide pentapeptide murein units (uncrosslinked, middle of chain) [periplasm]. Murein polymerizing transglycosylase 2 (three linked units), encoded by WP_093091823.1 or WP_093091981.1 or (WP_093090129.1 and WP_093091981.1).
- Three linked disacharide pentapeptide murein units (uncrosslinked, middle of chain) => 2 D-Alanine + Three disacharide linked murein units (pentapeptide crosslinked tetrapeptide (A2pm->D-ala) tetrapeptide corsslinked tetrapeptide (A2pm->D-ala)) (middle of chain) in the periplasm. Murein crosslinking transpeptidase 1A:(A2pm->D-ala) (periplasm), encoded by WP_093090088.1.
- H2O + Three disacharide linked murein units (pentapeptide crosslinked tetrapeptide (A2pm->D-ala) tetrapeptide corsslinked tetrapeptide (A2pm->D-ala)) (middle of chain) => D-Alanine + Three disacharide linked murein units (tetrapeptide crosslinked tetrapeptide (A2pm->D-ala) & tetrapeptide corsslinked tetrapeptide (A2pm->D-ala)) (middle of chain) in the periplasm. Murein D,D-carboxypeptidase (murein5px4px4p) (periplasm) (EC 3.4.16.4), encoded by WP_093090916.1 or WP_093092486.1 or WP_093095623.1.